# Vesicle trafficking > ER export trafficking > vesicle tethering > TRAPP-I tethering complex > component TRAPPC2/TRS20

Organism: Gossypium hirsutum
Source: MapMan bin assignment (PLAZA 5.0)

Genes assigned to this bin (4):
Gohir.A02G092800, Gohir.A09G212650, Gohir.D02G111000, Gohir.D09G206200

Identifier: 22.1.3.1.2
Parent bin: Vesicle trafficking > ER export trafficking > vesicle tethering > TRAPP-I tethering complex
